MapMan bin: External stimuli response > light > UV-A/blue light > zeitlupe-mediated photoperception
Species: Oryza sativa ssp. indica
Database: MapMan bin assignment (PLAZA 5.0)
Identifier: 26.1.2.3
Parent bin: External stimuli response > light > UV-A/blue light
Child terms with annotated genes: External stimuli response > light > UV-A/blue light > zeitlupe-mediated photoperception > substrate adaptor of SCF E3 ubiquitin ligase complex (ADO) (3); External stimuli response > light > UV-A/blue light > zeitlupe-mediated photoperception > regulator protein (GIGANTEA) (1)

External stimuli response > light > UV-A/blue light > zeitlupe-mediated photoperception > substrate adaptor of SCF E3 ubiquitin ligase complex (ADO) (3):
- OsR498G0202982300.01
- OsR498G0613229200.01
- OsR498G1120324400.01

External stimuli response > light > UV-A/blue light > zeitlupe-mediated photoperception > regulator protein (GIGANTEA) (1):
- OsR498G0100279000.01
